Organism: Aeromonas simiae. Proteins placed by automatic annotation (unreviewed entries).

Member: nitrite reductase (cytochrome; ammonia-forming) (EC 1.7.2.2). Genes: nrfA (FE240_06370, A0A5J6WZI0)
  6 Fe(III)-[cytochrome c] + NH4(+) + 2 H2O = 6 Fe(II)-[cytochrome c] + nitrite + 8 H(+) [RHEA:13089]
Other members. Genes: nirB (FE240_04550, A0A5J6WUY0), nirB (FE240_16680, A0A5J6X1R4)

Pathway: nitrate reduction (assimilation) (nitrogen metabolism) in Aeromonas simiae.
